(+)-secoisolariciresinol diglucoside biosynthesis

Organism: Solanum pennellii
Source: SpennelliiCyc enzyme list, placed on PMN pathways by enzyme name (computationally predicted pathway/genome database)

Identifier: PWY-7487
Pathway class: Glycosylation; Lignan Biosynthesis
Linked pathways: (+)-secoisolariciresinol -> matairesinol biosynthesis
Expected taxonomic range: Magnoliopsida
Expected taxonomic range: Magnoliopsida
References: PMID 19779640, 20003621, 22568875, 17870138, 18248594, 1956133, 21443631, 16415215, 24429845, 12162547, 15949826, 20514607, 24678929

Summary (from the reference record of this pathway):
Secoisolariciresinol diglucoside is an lignan glucoside mainly found in flax (Linum usutatissimum) or more specifically in flax seeds [PMID 19779640]. This lignan diglucoside is associated with numerous health benefits for humans due to its influence on hormone balance, antioxidant activity and effects on the activity of certain enzymes involved in lipid and glucose metabolism [PMID 20003621]. It is also a precursor to diversified lignans, e.g. the phytoestrogen enterolactol [PMID 24429845]. Glucosylation represents one of the key modifications in the biosynthesis of secondary metabolites and is often catalyzed by UDP-glucose dependent glucosyltransferases (UGT's) [PMID 21443631] which belong to the family 1 of the superfamily of glycosyltransferases [PMID 16415215]. The genome of flax appears to host about 137 UGT's [PMID 22568875] but only comparably few have been characterized and their molecular function confirmed (see podophyllotoxin glucosides metabolism, [PMID 17870138]; sesaminol glucoside biosynthesis, [PMID 18248594, 19561332]). The (+)-secoisolariciresinol diglucoside differs from other lignan di-, and triglucosides, for instance (+)-sesaminol 2-O-β-D-gentiobioside and (+)-sesaminol 2-O-β-D-gentiotrioside (see sesaminol glucoside biosynthesis) in structure and biosynthetic genesis. Whereas the sesaminol di- and triglucoside originate from (+)-pinoresinol (see matairesinol biosynthesis) via (+)-sesamin (see sesamin biosynthesis), (+)-secoisolariciresinol diglucoside stems from the (-) enatiomer, i.e. (-)-pinoresinol of the matairesinol biosynthesis pathway. Lignans show a high diversity, their biosynthesis is often enantiomer-specific [PMID 15949826, 20514607] and even differ between the various organs of a plant [PMID 12162547]. The formation of (+)-secoisolariciresinol diglucoside is realized by the consecutive glucosylation via (+)-secoisolariciresinol monoglucoside which is catalyzed in flax by the (+)-secoisolariciresinol glucosyltransferase [PMID 24678929].

Reactions in order:
1. UDP-α-D-glucose + (+)-secoisolariciresinol => (+)-secoisolariciresinol monoglucoside + UDP + H+ (EC 2.4.1.-; RXN-15442)
   enzyme: (+)-secoisolariciresinol glucosyltransferase, encoded by Sopen08g002310
2. UDP-α-D-glucose + (+)-secoisolariciresinol monoglucoside => (+)-secoisolariciresinol diglucoside + UDP + H+ (EC 2.4.1.-; RXN-15443)
   enzyme: (+)-secoisolariciresinol monoglucoside glucosyltransferase, encoded by Sopen08g002310

Genes (1): Sopen08g002310
